Novobiocin biosynthesis - Bacillus aquiflavi
KEGG pathway baqu00401
Organism: Bacillus aquiflavi (Prokaryotes > Bacteria > Bacilli > Bacillus)
Derived from the reference map by orthology, which does not show that the pathway is active here.
Only part of this genome's gene assignments is listed here.
Class: Metabolism > Biosynthesis of other secondary metabolites

[Reactions]
- L-Tyrosine <=> 3-(4-Hydroxyphenyl)pyruvate. L-Tyrosine + 2-Oxoglutarate <=> 3-(4-Hydroxyphenyl)pyruvate + L-Glutamate (R00734, EC 2.6.1.1, 2.6.1.9). Catalysed by aspartate aminotransferase: K6959_09735; histidinol-phosphate aminotransferase: hisC (K6959_00790), hisC (K6959_09875).
- Prephenate => 3-(4-Hydroxyphenyl)pyruvate. Prephenate + NAD+ <=> 3-(4-Hydroxyphenyl)pyruvate + CO2 + NADH + H+ (R01728, EC 1.3.1.12). Catalysed by prephenate dehydrogenase: K6959_09870.
